# Peinf101Scf01285g05004 targets (part 1 of 2)

Organism: Petunia inflata
Source: PlantRegMap
Method: promoter scan with the factor's binding motif, no further support

Genes with the motif in their promoter (1906):
Peinf101Ctg12151113g00001 Peinf101Ctg12754447g00001 Peinf101Ctg12754787g00001 Peinf101Ctg13214654g00003 Peinf101Ctg13260148g00001 Peinf101Ctg13333088g00001 Peinf101Ctg13370440g00002 Peinf101Ctg13372396g00001 Peinf101Ctg13372706g00001 Peinf101Ctg13397206g00002 Peinf101Ctg13469878g00001 Peinf101Ctg13483096g00001 Peinf101Ctg13499780g00003 Peinf101Ctg13505542g00001 Peinf101Ctg13549672g00001 Peinf101Ctg13560126g00001 Peinf101Ctg13618058g00001 Peinf101Ctg13657113g00003 Peinf101Ctg13727862g00001 Peinf101Ctg13740741g00001 Peinf101Ctg13768030g00001 Peinf101Ctg13775588g00004 Peinf101Ctg13786836g00003 Peinf101Ctg13790202g00003 Peinf101Ctg13808414g00003
Peinf101Ctg13817235g00004 Peinf101Ctg13820851g00009 Peinf101Scf00001g03004 Peinf101Scf00001g04014 Peinf101Scf00001g07014 Peinf101Scf00001g15025 Peinf101Scf00001g16017 Peinf101Scf00001g20017 Peinf101Scf00001g23004 Peinf101Scf00004g00011 Peinf101Scf00004g01027 Peinf101Scf00009g16005 Peinf101Scf00013g07020 Peinf101Scf00013g15003 Peinf101Scf00015g09024 Peinf101Scf00018g02010 Peinf101Scf00019g01031 Peinf101Scf00019g01032 Peinf101Scf00019g08018 Peinf101Scf00019g10003 Peinf101Scf00019g10004 Peinf101Scf00019g10043 Peinf101Scf00019g11007 Peinf101Scf00019g17030 Peinf101Scf00019g18005
Peinf101Scf00019g25011 Peinf101Scf00022g02026 Peinf101Scf00022g03033 Peinf101Scf00022g05035 Peinf101Scf00025g00012 Peinf101Scf00025g00015 Peinf101Scf00032g00006 Peinf101Scf00032g04019 Peinf101Scf00032g23022 Peinf101Scf00032g28006 Peinf101Scf00034g02009 Peinf101Scf00035g33004 Peinf101Scf00035g41012 Peinf101Scf00036g11007 Peinf101Scf00036g12012 Peinf101Scf00037g03007 Peinf101Scf00037g04015 Peinf101Scf00038g06001 Peinf101Scf00038g06013 Peinf101Scf00039g13004 Peinf101Scf00039g13005 Peinf101Scf00039g23022 Peinf101Scf00042g03011 Peinf101Scf00042g04004 Peinf101Scf00042g06013
Peinf101Scf00043g04023 Peinf101Scf00043g04025 Peinf101Scf00044g20016 Peinf101Scf00046g03001 Peinf101Scf00047g04025 Peinf101Scf00049g00017 Peinf101Scf00049g04017 Peinf101Scf00049g04021 Peinf101Scf00049g04030 Peinf101Scf00049g04032 Peinf101Scf00049g05012 Peinf101Scf00049g08021 Peinf101Scf00049g09002 Peinf101Scf00049g09005 Peinf101Scf00049g09027 Peinf101Scf00049g09034 Peinf101Scf00049g13028 Peinf101Scf00049g14015 Peinf101Scf00049g15033 Peinf101Scf00049t16003 Peinf101Scf00055g00005 Peinf101Scf00055g02030 Peinf101Scf00055g02032 Peinf101Scf00055g05018 Peinf101Scf00055g05019
Peinf101Scf00055g06012 Peinf101Scf00055g13003 Peinf101Scf00055g21021 Peinf101Scf00056g11020 Peinf101Scf00056g18034 Peinf101Scf00056g19004 Peinf101Scf00058g12012 Peinf101Scf00061g00016 Peinf101Scf00061g03016 Peinf101Scf00061g04022 Peinf101Scf00061g07059 Peinf101Scf00062g04017 Peinf101Scf00064g03006 Peinf101Scf00066g01009 Peinf101Scf00066g01020 Peinf101Scf00066g02056 Peinf101Scf00066g02063 Peinf101Scf00067g19013 Peinf101Scf00068g06003 Peinf101Scf00070g00017 Peinf101Scf00070g02003 Peinf101Scf00070g02011 Peinf101Scf00070g08013 Peinf101Scf00070g13004 Peinf101Scf00071g01019
Peinf101Scf00071g08011 Peinf101Scf00071g22010 Peinf101Scf00073g01020 Peinf101Scf00073g02021 Peinf101Scf00073g05004 Peinf101Scf00073g11027 Peinf101Scf00073g12015 Peinf101Scf00073g15002 Peinf101Scf00076g02016 Peinf101Scf00077g04015 Peinf101Scf00078g04011 Peinf101Scf00078g04018 Peinf101Scf00078g06033 Peinf101Scf00078g06046 Peinf101Scf00082g02007 Peinf101Scf00082g05034 Peinf101Scf00082g17017 Peinf101Scf00082g23022 Peinf101Scf00083g00015 Peinf101Scf00084t02001 Peinf101Scf00085g20005 Peinf101Scf00091g15013 Peinf101Scf00091g18013 Peinf101Scf00091g29001 Peinf101Scf00092g03019
Peinf101Scf00093g00004 Peinf101Scf00094g00005 Peinf101Scf00094g02025 Peinf101Scf00095g02004 Peinf101Scf00095g10007 Peinf101Scf00095g11038 Peinf101Scf00095g11039 Peinf101Scf00097g00002 Peinf101Scf00100g01008 Peinf101Scf00100g05004 Peinf101Scf00100g07007 Peinf101Scf00100g12006 Peinf101Scf00101g05053 Peinf101Scf00102g15006 Peinf101Scf00107g08016 Peinf101Scf00107g08019 Peinf101Scf00111g00035 Peinf101Scf00113g03009 Peinf101Scf00113g03012 Peinf101Scf00113g05004 Peinf101Scf00113g06021 Peinf101Scf00114g07011 Peinf101Scf00116g06003 Peinf101Scf00116g06007 Peinf101Scf00116g11046
Peinf101Scf00118g03002 Peinf101Scf00118g09002 Peinf101Scf00118g09023 Peinf101Scf00120g04029 Peinf101Scf00120g07007 Peinf101Scf00120g08017 Peinf101Scf00120g09017 Peinf101Scf00120g10005 Peinf101Scf00120g11015 Peinf101Scf00122g02024 Peinf101Scf00122g03001 Peinf101Scf00123g01011 Peinf101Scf00125g08025 Peinf101Scf00128g00004 Peinf101Scf00129g03021 Peinf101Scf00131g16010 Peinf101Scf00132g14017 Peinf101Scf00133g06012 Peinf101Scf00133g08017 Peinf101Scf00133g09025 Peinf101Scf00137g01019 Peinf101Scf00137g08017 Peinf101Scf00139g00011 Peinf101Scf00139g02026 Peinf101Scf00140g05004
Peinf101Scf00141g04012 Peinf101Scf00142g08001 Peinf101Scf00144g03014 Peinf101Scf00144t00001 Peinf101Scf00145g18030 Peinf101Scf00146g00005 Peinf101Scf00146g04054 Peinf101Scf00146g12032 Peinf101Scf00146g18036 Peinf101Scf00148g03001 Peinf101Scf00148g04001 Peinf101Scf00148g05021 Peinf101Scf00150g02015 Peinf101Scf00150g02017 Peinf101Scf00150g07009 Peinf101Scf00150g09035 Peinf101Scf00151g07001 Peinf101Scf00151g10004 Peinf101Scf00151g14001 Peinf101Scf00151g15022 Peinf101Scf00152g13002 Peinf101Scf00154g00018 Peinf101Scf00156g14015 Peinf101Scf00156g15010 Peinf101Scf00157g04009
Peinf101Scf00159g06014 Peinf101Scf00162g00008 Peinf101Scf00167g05014 Peinf101Scf00167g07015 Peinf101Scf00168g05017 Peinf101Scf00169g01011 Peinf101Scf00169g19005 Peinf101Scf00170g02019 Peinf101Scf00170g06004 Peinf101Scf00171g00017 Peinf101Scf00171g02010 Peinf101Scf00172g05003 Peinf101Scf00175g00002 Peinf101Scf00175g09031 Peinf101Scf00175g11019 Peinf101Scf00175g14019 Peinf101Scf00175g19010 Peinf101Scf00175t08001 Peinf101Scf00177g05022 Peinf101Scf00179g08003 Peinf101Scf00180g01011 Peinf101Scf00181g13011 Peinf101Scf00181g16030 Peinf101Scf00185g03014 Peinf101Scf00185g03018
Peinf101Scf00185g05004 Peinf101Scf00187g03019 Peinf101Scf00187g03020 Peinf101Scf00187g05017 Peinf101Scf00187g05018 Peinf101Scf00187g05025 Peinf101Scf00188g01001 Peinf101Scf00190g01009 Peinf101Scf00191g35009 Peinf101Scf00192g10010 Peinf101Scf00193g09002 Peinf101Scf00193g14015 Peinf101Scf00193g16012 Peinf101Scf00197g03012 Peinf101Scf00197g10017 Peinf101Scf00197g10021 Peinf101Scf00197g11015 Peinf101Scf00197g12005 Peinf101Scf00197g17008 Peinf101Scf00197g20004 Peinf101Scf00197g28022 Peinf101Scf00197g29031 Peinf101Scf00198g07020 Peinf101Scf00199g19017 Peinf101Scf00200g07019
Peinf101Scf00204g08008 Peinf101Scf00205g07015 Peinf101Scf00206g09017 Peinf101Scf00207g04004 Peinf101Scf00207g05009 Peinf101Scf00208g02019 Peinf101Scf00208g03001 Peinf101Scf00214g04024 Peinf101Scf00214g05002 Peinf101Scf00214t03001 Peinf101Scf00217g04015 Peinf101Scf00217g05001 Peinf101Scf00221g07020 Peinf101Scf00224g05001 Peinf101Scf00226g10008 Peinf101Scf00226g20003 Peinf101Scf00226g35008 Peinf101Scf00226g36002 Peinf101Scf00226g37001 Peinf101Scf00227g04011 Peinf101Scf00227g05007 Peinf101Scf00227g07002 Peinf101Scf00229g11020 Peinf101Scf00229g13015 Peinf101Scf00229g20030
Peinf101Scf00231g08014 Peinf101Scf00231g09013 Peinf101Scf00231g14005 Peinf101Scf00231t19001 Peinf101Scf00232g10036 Peinf101Scf00235g02005 Peinf101Scf00235g10018 Peinf101Scf00236g09003 Peinf101Scf00236g09005 Peinf101Scf00236g12022 Peinf101Scf00236g13003 Peinf101Scf00236g13025 Peinf101Scf00236g19001 Peinf101Scf00236g20012 Peinf101Scf00236g21021 Peinf101Scf00236g27003 Peinf101Scf00236g27024 Peinf101Scf00236g30004 Peinf101Scf00236t27001 Peinf101Scf00239g00022 Peinf101Scf00239g04020 Peinf101Scf00239g14002 Peinf101Scf00239t05001 Peinf101Scf00244g05013 Peinf101Scf00244g06019
Peinf101Scf00244g07017 Peinf101Scf00244g09017 Peinf101Scf00244g17008 Peinf101Scf00244g18007 Peinf101Scf00249g02004 Peinf101Scf00249g07002 Peinf101Scf00249g07024 Peinf101Scf00251g13019 Peinf101Scf00251g19016 Peinf101Scf00251g20013 Peinf101Scf00251g22002 Peinf101Scf00251g23017 Peinf101Scf00252g06004 Peinf101Scf00254g05020 Peinf101Scf00255g00002 Peinf101Scf00255g01009 Peinf101Scf00255g03024 Peinf101Scf00255g04035 Peinf101Scf00255g05032 Peinf101Scf00255g10035 Peinf101Scf00255g11043 Peinf101Scf00256g03009 Peinf101Scf00256g10011 Peinf101Scf00258g09003 Peinf101Scf00258g15025
Peinf101Scf00261g08018 Peinf101Scf00261g13017 Peinf101Scf00262g00010 Peinf101Scf00262g04014 Peinf101Scf00265g01024 Peinf101Scf00267g00003 Peinf101Scf00267g06001 Peinf101Scf00267g17008 Peinf101Scf00267g22029 Peinf101Scf00268g08012 Peinf101Scf00269g04003 Peinf101Scf00269g04015 Peinf101Scf00270g03002 Peinf101Scf00276g12022 Peinf101Scf00277g08008 Peinf101Scf00277g13019 Peinf101Scf00277g15010 Peinf101Scf00278g00011 Peinf101Scf00278g02011 Peinf101Scf00278t05003 Peinf101Scf00284g04007 Peinf101Scf00284g04027 Peinf101Scf00286g02004 Peinf101Scf00286g07016 Peinf101Scf00288g04006
Peinf101Scf00289g03004 Peinf101Scf00292g12003 Peinf101Scf00295g02012 Peinf101Scf00296g05002 Peinf101Scf00300g01003 Peinf101Scf00301g05022 Peinf101Scf00303g09002 Peinf101Scf00303g09004 Peinf101Scf00303g09022 Peinf101Scf00304g22002 Peinf101Scf00305g06006 Peinf101Scf00306g00010 Peinf101Scf00306g06009 Peinf101Scf00310g01003 Peinf101Scf00310g03011 Peinf101Scf00310g04010 Peinf101Scf00316g12017 Peinf101Scf00317g01023 Peinf101Scf00317g02033 Peinf101Scf00317g03030 Peinf101Scf00317g05034 Peinf101Scf00318g13016 Peinf101Scf00321g00024 Peinf101Scf00321g04001 Peinf101Scf00321g05015
Peinf101Scf00321g05021 Peinf101Scf00324g15009 Peinf101Scf00330g01013 Peinf101Scf00330g05005 Peinf101Scf00335g14030 Peinf101Scf00336g08021 Peinf101Scf00336g23037 Peinf101Scf00338g08016 Peinf101Scf00339g05006 Peinf101Scf00339g05020 Peinf101Scf00339g05025 Peinf101Scf00355g03016 Peinf101Scf00357g02021 Peinf101Scf00357g09025 Peinf101Scf00357g11004 Peinf101Scf00358g02011 Peinf101Scf00358g03018 Peinf101Scf00359g00019 Peinf101Scf00359g03028 Peinf101Scf00359g03034 Peinf101Scf00359g04024 Peinf101Scf00359g06023 Peinf101Scf00359g06033 Peinf101Scf00359g10026 Peinf101Scf00361g04010
Peinf101Scf00361g06011 Peinf101Scf00361g09029 Peinf101Scf00362g09016 Peinf101Scf00363g03004 Peinf101Scf00363g03015 Peinf101Scf00363g06015 Peinf101Scf00364g04016 Peinf101Scf00364g05022 Peinf101Scf00364g06013 Peinf101Scf00364g07005 Peinf101Scf00364g09016 Peinf101Scf00370g03017 Peinf101Scf00370g09001 Peinf101Scf00373g18020 Peinf101Scf00373g19015 Peinf101Scf00373g35002 Peinf101Scf00376g00018 Peinf101Scf00378g00011 Peinf101Scf00382g12002 Peinf101Scf00382g16017 Peinf101Scf00384g00012 Peinf101Scf00384g01021 Peinf101Scf00384g04007 Peinf101Scf00384g04009 Peinf101Scf00384g05022
Peinf101Scf00384g08035 Peinf101Scf00386g00006 Peinf101Scf00386g02020 Peinf101Scf00386g04020 Peinf101Scf00386g07018 Peinf101Scf00390g00006 Peinf101Scf00392g00004 Peinf101Scf00392g01004 Peinf101Scf00392g01018 Peinf101Scf00392g01021 Peinf101Scf00393g04002 Peinf101Scf00394g11002 Peinf101Scf00394g11010 Peinf101Scf00395g02034 Peinf101Scf00395g04019 Peinf101Scf00395g04023 Peinf101Scf00395g04029 Peinf101Scf00397g04004 Peinf101Scf00400g06026 Peinf101Scf00400g08017 Peinf101Scf00404g00011 Peinf101Scf00405g19025 Peinf101Scf00408g03010 Peinf101Scf00408g04003 Peinf101Scf00408g15004
Peinf101Scf00409g04020 Peinf101Scf00410g00001 Peinf101Scf00410g01006 Peinf101Scf00411g00026 Peinf101Scf00415g16017 Peinf101Scf00416g02014 Peinf101Scf00416g04018 Peinf101Scf00416g17003 Peinf101Scf00417g02034 Peinf101Scf00418g09031 Peinf101Scf00423g05008 Peinf101Scf00426g05012 Peinf101Scf00427g02012 Peinf101Scf00427g06015 Peinf101Scf00427g12013 Peinf101Scf00432g02001 Peinf101Scf00434g03016 Peinf101Scf00434g07019 Peinf101Scf00434g10032 Peinf101Scf00435g05001 Peinf101Scf00437g06012 Peinf101Scf00437g14015 Peinf101Scf00438g01001 Peinf101Scf00439g00015 Peinf101Scf00439g07008
Peinf101Scf00441g01002 Peinf101Scf00441g04005 Peinf101Scf00442g00004 Peinf101Scf00442g00013 Peinf101Scf00442g02022 Peinf101Scf00442g03004 Peinf101Scf00442g04017 Peinf101Scf00443g11006 Peinf101Scf00443g14010 Peinf101Scf00444g13001 Peinf101Scf00445g01005 Peinf101Scf00445g02021 Peinf101Scf00446g00030 Peinf101Scf00452g09008 Peinf101Scf00453t00001 Peinf101Scf00456g03019 Peinf101Scf00457g09037 Peinf101Scf00457g15006 Peinf101Scf00457g25025 Peinf101Scf00457g26003 Peinf101Scf00459g01015 Peinf101Scf00459g01018 Peinf101Scf00459g03023 Peinf101Scf00459g05030 Peinf101Scf00461g01024
Peinf101Scf00461g02025 Peinf101Scf00464g00009 Peinf101Scf00464g06002 Peinf101Scf00464g07005 Peinf101Scf00465g03029 Peinf101Scf00468g01021 Peinf101Scf00468g02026 Peinf101Scf00468g08004 Peinf101Scf00469g02018 Peinf101Scf00470g05028 Peinf101Scf00471g01033 Peinf101Scf00471g04002 Peinf101Scf00471g04019 Peinf101Scf00471g04026 Peinf101Scf00471g10015 Peinf101Scf00471g11020 Peinf101Scf00471g13009 Peinf101Scf00471g17025 Peinf101Scf00471g18048 Peinf101Scf00475g00011 Peinf101Scf00475g19020 Peinf101Scf00475g21007 Peinf101Scf00475g22005 Peinf101Scf00476g11009 Peinf101Scf00476g12014
Peinf101Scf00476g15010 Peinf101Scf00477g04010 Peinf101Scf00477t11002 Peinf101Scf00478g02002 Peinf101Scf00478g02003 Peinf101Scf00480g01004 Peinf101Scf00480g11010 Peinf101Scf00482g02007 Peinf101Scf00482g02011 Peinf101Scf00482g02024 Peinf101Scf00482g06042 Peinf101Scf00482g08060 Peinf101Scf00485g05010 Peinf101Scf00487g04023 Peinf101Scf00487g06013 Peinf101Scf00487g15003 Peinf101Scf00487g16020 Peinf101Scf00487g18015 Peinf101Scf00488g00001 Peinf101Scf00494g01012 Peinf101Scf00494g01023 Peinf101Scf00494g03011 Peinf101Scf00495g01001 Peinf101Scf00495g06008 Peinf101Scf00497g03004
Peinf101Scf00500g01009 Peinf101Scf00500g02025 Peinf101Scf00500g04021 Peinf101Scf00500g04024 Peinf101Scf00500g07001 Peinf101Scf00500g07031 Peinf101Scf00500g07032 Peinf101Scf00500g10003 Peinf101Scf00500g11028 Peinf101Scf00500g13004 Peinf101Scf00500g16011 Peinf101Scf00500g16037 Peinf101Scf00500g17020 Peinf101Scf00500g18029 Peinf101Scf00500g20022 Peinf101Scf00500g20023 Peinf101Scf00500g20024 Peinf101Scf00501g00006 Peinf101Scf00501g04010 Peinf101Scf00504g17002 Peinf101Scf00505g02007 Peinf101Scf00506g00020 Peinf101Scf00506g00022 Peinf101Scf00506g00024 Peinf101Scf00506g02025
Peinf101Scf00506g03001 Peinf101Scf00506g05012 Peinf101Scf00506g06026 Peinf101Scf00506g06028 Peinf101Scf00506g07005 Peinf101Scf00506g10018 Peinf101Scf00506g11025 Peinf101Scf00506g18001 Peinf101Scf00506g18034 Peinf101Scf00507g05009 Peinf101Scf00507g06001 Peinf101Scf00507g15013 Peinf101Scf00511g01009 Peinf101Scf00514g03014 Peinf101Scf00516g03009 Peinf101Scf00516g10005 Peinf101Scf00520g07009 Peinf101Scf00522g05011 Peinf101Scf00523g02021 Peinf101Scf00524g00005 Peinf101Scf00527g02006 Peinf101Scf00529g02013 Peinf101Scf00530g02012 Peinf101Scf00534g02005 Peinf101Scf00536g09003
Peinf101Scf00537g16001 Peinf101Scf00538g01003 Peinf101Scf00540g06018 Peinf101Scf00543g17002 Peinf101Scf00544g01022 Peinf101Scf00545g00018 Peinf101Scf00545g07016 Peinf101Scf00546g02012 Peinf101Scf00546g02013 Peinf101Scf00546g02018 Peinf101Scf00546g06023 Peinf101Scf00551g00007 Peinf101Scf00553g00015 Peinf101Scf00554g03013 Peinf101Scf00554g05017 Peinf101Scf00558g02017 Peinf101Scf00558g03009 Peinf101Scf00558g09007 Peinf101Scf00559g16004 Peinf101Scf00562g00013 Peinf101Scf00562g10022 Peinf101Scf00564g04004 Peinf101Scf00564g05001 Peinf101Scf00564g06002 Peinf101Scf00564g10014
Peinf101Scf00564g11008 Peinf101Scf00567g00016 Peinf101Scf00567g02042 Peinf101Scf00567g05016 Peinf101Scf00569g09013 Peinf101Scf00571g06006 Peinf101Scf00571g08015 Peinf101Scf00571g15003 Peinf101Scf00571g18015 Peinf101Scf00571g20004 Peinf101Scf00571g28002 Peinf101Scf00572g02007 Peinf101Scf00572g03017 Peinf101Scf00575g02016 Peinf101Scf00575g03002 Peinf101Scf00575g04021 Peinf101Scf00577g03006 Peinf101Scf00577g04008 Peinf101Scf00577g05016 Peinf101Scf00578g04018 Peinf101Scf00579g00015 Peinf101Scf00586g03009 Peinf101Scf00586g03011 Peinf101Scf00590g12016 Peinf101Scf00590g12018
Peinf101Scf00590g20035 Peinf101Scf00590g37005 Peinf101Scf00594g00001 Peinf101Scf00594g02006 Peinf101Scf00594g10013 Peinf101Scf00594g11026 Peinf101Scf00594g12009 Peinf101Scf00594g14031 Peinf101Scf00594g14032 Peinf101Scf00594g19023 Peinf101Scf00594g22022 Peinf101Scf00600g07004 Peinf101Scf00601g01002 Peinf101Scf00601g04007 Peinf101Scf00604g00011 Peinf101Scf00604g01021 Peinf101Scf00604g01026 Peinf101Scf00606g01021 Peinf101Scf00606g02020 Peinf101Scf00606g04025 Peinf101Scf00606g07017 Peinf101Scf00606g08018 Peinf101Scf00610g10016 Peinf101Scf00613g00014 Peinf101Scf00614g06035
Peinf101Scf00614g10003 Peinf101Scf00614g13014 Peinf101Scf00618g01003 Peinf101Scf00618g03019 Peinf101Scf00620g03018 Peinf101Scf00629g06006 Peinf101Scf00629g07021 Peinf101Scf00633g03023 Peinf101Scf00633g05029 Peinf101Scf00633g06025 Peinf101Scf00633g07028 Peinf101Scf00637g01009 Peinf101Scf00641g01013 Peinf101Scf00641g01014 Peinf101Scf00641t01001 Peinf101Scf00645g02006 Peinf101Scf00645g05011 Peinf101Scf00645g08021 Peinf101Scf00650g08027 Peinf101Scf00650g09017 Peinf101Scf00650g10009 Peinf101Scf00650g13047 Peinf101Scf00650g14033 Peinf101Scf00650g24031 Peinf101Scf00650g29063
Peinf101Scf00652g00009 Peinf101Scf00652g00016 Peinf101Scf00652g08004 Peinf101Scf00652g08022 Peinf101Scf00652g12007 Peinf101Scf00652g13003 Peinf101Scf00653g04002 Peinf101Scf00655g06016 Peinf101Scf00655g06022 Peinf101Scf00655g10007 Peinf101Scf00655g12001 Peinf101Scf00657g03026 Peinf101Scf00661g01028 Peinf101Scf00661g01031 Peinf101Scf00661g02033 Peinf101Scf00661g05059 Peinf101Scf00664g08011 Peinf101Scf00664g10005 Peinf101Scf00664g13023 Peinf101Scf00665g01001 Peinf101Scf00665g02030 Peinf101Scf00665g04003 Peinf101Scf00665g06025 Peinf101Scf00665g11019 Peinf101Scf00665g15029
Peinf101Scf00665g16024 Peinf101Scf00665g19001 Peinf101Scf00668g00001 Peinf101Scf00670g05005 Peinf101Scf00671g00004 Peinf101Scf00674g04013 Peinf101Scf00674g05006 Peinf101Scf00675g03001 Peinf101Scf00675g05008 Peinf101Scf00676g00019 Peinf101Scf00678g00003 Peinf101Scf00679g01022 Peinf101Scf00679g09012 Peinf101Scf00680g07024 Peinf101Scf00680g07027 Peinf101Scf00682g01030 Peinf101Scf00682g01059 Peinf101Scf00682g01070 Peinf101Scf00685g08008 Peinf101Scf00686g01014 Peinf101Scf00688g11022 Peinf101Scf00692g00014 Peinf101Scf00692g00016 Peinf101Scf00692g09015 Peinf101Scf00692g13004
Peinf101Scf00692g16008 Peinf101Scf00694g10012 Peinf101Scf00694g10020 Peinf101Scf00699g00006 Peinf101Scf00699g02021 Peinf101Scf00702g07015 Peinf101Scf00702g08001 Peinf101Scf00702g08020 Peinf101Scf00706t02001 Peinf101Scf00710g03019 Peinf101Scf00713g02002 Peinf101Scf00713g03023 Peinf101Scf00713g04006 Peinf101Scf00713g09017 Peinf101Scf00713g09022 Peinf101Scf00713g10018 Peinf101Scf00714g00002 Peinf101Scf00714g05007 Peinf101Scf00714g05018 Peinf101Scf00714g08008 Peinf101Scf00716g05004 Peinf101Scf00717g04029 Peinf101Scf00723g06016 Peinf101Scf00723g06017 Peinf101Scf00728g05036
Peinf101Scf00728g05037 Peinf101Scf00731g00020 Peinf101Scf00732g01021 Peinf101Scf00733g05002 Peinf101Scf00733g11003 Peinf101Scf00734g00015 Peinf101Scf00734g06016 Peinf101Scf00735g03003 Peinf101Scf00735g05014 Peinf101Scf00736g02023 Peinf101Scf00736g05004 Peinf101Scf00736g07006 Peinf101Scf00736g13003 Peinf101Scf00736g23017 Peinf101Scf00736g29005 Peinf101Scf00737g03014 Peinf101Scf00737g05013 Peinf101Scf00738g02025 Peinf101Scf00743g07018 Peinf101Scf00745g00016 Peinf101Scf00746g02002 Peinf101Scf00747g00016 Peinf101Scf00750g05020 Peinf101Scf00753g12006 Peinf101Scf00753g14012
Peinf101Scf00753g15010 Peinf101Scf00753g18019 Peinf101Scf00755g06003 Peinf101Scf00756g02017 Peinf101Scf00762g00009 Peinf101Scf00762g12016 Peinf101Scf00763g01026 Peinf101Scf00766g06014 Peinf101Scf00766g10024 Peinf101Scf00772g02013 Peinf101Scf00774g04004 Peinf101Scf00774t03001 Peinf101Scf00776g00030 Peinf101Scf00777g02027 Peinf101Scf00777g03033 Peinf101Scf00778g03003 Peinf101Scf00778g17004 Peinf101Scf00778g19014 Peinf101Scf00778t19001 Peinf101Scf00782g01030 Peinf101Scf00782g04019 Peinf101Scf00782g10028 Peinf101Scf00782g10039 Peinf101Scf00782g11007 Peinf101Scf00782g11028
Peinf101Scf00782g16003 Peinf101Scf00783g00012 Peinf101Scf00784g02019 Peinf101Scf00786g00019 Peinf101Scf00787g00001 Peinf101Scf00789g01015 Peinf101Scf00789g04019 Peinf101Scf00791g00028 Peinf101Scf00791g00038 Peinf101Scf00791g00039 Peinf101Scf00791g01018 Peinf101Scf00791g01030 Peinf101Scf00791g02013 Peinf101Scf00791g06002 Peinf101Scf00791g12003 Peinf101Scf00792g00016 Peinf101Scf00792g00018 Peinf101Scf00792g03013 Peinf101Scf00792t06001 Peinf101Scf00793g04022 Peinf101Scf00793g07002 Peinf101Scf00795g06002 Peinf101Scf00796g00014 Peinf101Scf00797g02006 Peinf101Scf00797g11017
Peinf101Scf00797g14002 Peinf101Scf00797g17004 Peinf101Scf00805g01027 Peinf101Scf00809g00018 Peinf101Scf00809g03011 Peinf101Scf00809g03018 Peinf101Scf00809g06018 Peinf101Scf00809g07018 Peinf101Scf00811g00047 Peinf101Scf00816g08002 Peinf101Scf00820g00034 Peinf101Scf00820g01030 Peinf101Scf00824g07047 Peinf101Scf00827g00007 Peinf101Scf00829g00015 Peinf101Scf00832g03004 Peinf101Scf00834g01010 Peinf101Scf00834g01011 Peinf101Scf00835g03011 Peinf101Scf00835g05017 Peinf101Scf00835g06027 Peinf101Scf00837g05008 Peinf101Scf00838g06003 Peinf101Scf00845g00008 Peinf101Scf00845g01013
Peinf101Scf00845g01014 Peinf101Scf00848g05016 Peinf101Scf00848g07006 Peinf101Scf00848g14009 Peinf101Scf00850g05006 Peinf101Scf00850g05023 Peinf101Scf00851g02015 Peinf101Scf00852g02002 Peinf101Scf00857g02014 Peinf101Scf00857g03010 Peinf101Scf00861g03022 Peinf101Scf00864g01008 Peinf101Scf00864g02019 Peinf101Scf00868g03007 Peinf101Scf00868g05007 Peinf101Scf00871g08012 Peinf101Scf00872g05016 Peinf101Scf00872g10024 Peinf101Scf00872g14007 Peinf101Scf00872g15034 Peinf101Scf00872g15054 Peinf101Scf00873g00019 Peinf101Scf00878g04014 Peinf101Scf00879g10014 Peinf101Scf00879g14024
Peinf101Scf00882g01003 Peinf101Scf00882g02017 Peinf101Scf00883g13004 Peinf101Scf00887g01030 Peinf101Scf00887g04013 Peinf101Scf00887g05032 Peinf101Scf00889g00013 Peinf101Scf00889g00022 Peinf101Scf00889g01002 Peinf101Scf00889g03041 Peinf101Scf00889g05025 Peinf101Scf00889g07002 Peinf101Scf00889g07007 Peinf101Scf00889g07036 Peinf101Scf00889g09017 Peinf101Scf00889g10035 Peinf101Scf00889g12012 Peinf101Scf00889g13036 Peinf101Scf00889g15030 Peinf101Scf00889g15036 Peinf101Scf00889g15037 Peinf101Scf00889g16028 Peinf101Scf00889g17007 Peinf101Scf00889g18035 Peinf101Scf00889g19022
Peinf101Scf00889g20027 Peinf101Scf00890g03008 Peinf101Scf00896g03004 Peinf101Scf00901g00009 Peinf101Scf00901g04008 Peinf101Scf00901g04011 Peinf101Scf00902g00019 Peinf101Scf00902g01008 Peinf101Scf00903g01003 Peinf101Scf00909g05015 Peinf101Scf00911g02011 Peinf101Scf00914g04003 Peinf101Scf00914g04051 Peinf101Scf00914g05032 Peinf101Scf00914g06025 Peinf101Scf00914g06029 Peinf101Scf00918g05023 Peinf101Scf00920g01023 Peinf101Scf00921g02004 Peinf101Scf00925g14001 Peinf101Scf00925g16012 Peinf101Scf00926g06004 Peinf101Scf00928g04025 Peinf101Scf00928g07007 Peinf101Scf00930g02016
